Chorismate biosynthesis in Kluyvera genomosp. 3

Class: Metabolic intermediate biosynthesis. Proteins placed by automatic annotation (unreviewed entries).

Sub-pathway: chorismate from D-erythrose 4-phosphate and phosphoenolpyruvate
Step 1 of 7: 3-deoxy-7-phosphoheptulonate synthase (EC 2.5.1.54). Genes: aroF (GY169_05645, A0A6G9RHN6), aroH (GY169_10795, A0A6G9RLR9), aroG (GY169_16610, A0A6G9RN11)
  D-erythrose 4-phosphate + phosphoenolpyruvate + H2O = 7-phospho-2-dehydro-3-deoxy-D-arabino-heptonate + phosphate [RHEA:14717]
Step 2 of 7: 3-dehydroquinate synthase (EC 4.2.3.4). Genes: aroB (GY169_02195, A0A6G9RFJ3)
  7-phospho-2-dehydro-3-deoxy-D-arabino-heptonate = 3-dehydroquinate + phosphate [RHEA:21968]
Step 3 of 7: 3-dehydroquinate dehydratase (EC 4.2.1.10). Genes: aroQ (GY169_02740, A0A6G9RG86)
  3-dehydroquinate = 3-dehydroshikimate + H2O [RHEA:21096]
Step 4 of 7: shikimate dehydrogenase (NADP(+)) (EC 1.1.1.25). Genes: aroE (GY169_02640, A0A6G9RHI5)
  shikimate + NADP(+) = 3-dehydroshikimate + NADPH + H(+) [RHEA:17737]
Step 5 of 7: shikimate kinase (EC 2.7.1.71). Genes: aroK (GY169_02190, A0A6G9RIA6), aroL (GY169_18265, A0A6G9RNV9)
  shikimate + ATP = 3-phosphoshikimate + ADP + H(+) [RHEA:13121]
Step 6 of 7: 3-phosphoshikimate 1-carboxyvinyltransferase (EC 2.5.1.19). Genes: aroA (GY169_15705, A0A6G9RQC7)
  3-phosphoshikimate + phosphoenolpyruvate = 5-O-(1-carboxyvinyl)-3-phosphoshikimate + phosphate [RHEA:21256]
Step 7 of 7: chorismate synthase (EC 4.2.3.5). Genes: aroC (GY169_06930, A0A6G9RI30)
  5-O-(1-carboxyvinyl)-3-phosphoshikimate = chorismate + phosphate [RHEA:21020]
